L-tryptophan biosynthesis in Chthonomonas calidirosea T49

Class: Amino-acid biosynthesis. Proteins placed by automatic annotation (unreviewed entries).

Sub-pathway: L-tryptophan from chorismate
Step 1 of 5: anthranilate synthase (EC 4.1.3.27). Genes: trpE (CCALI_00911, S0EWK4)
  chorismate + L-glutamine = anthranilate + pyruvate + L-glutamate + H(+) [RHEA:21732]
Step 2 of 5: anthranilate phosphoribosyltransferase (EC 2.4.2.18). Genes: trpD (CCALI_02810, S0EYA8)
  N-(5-phospho-beta-D-ribosyl)anthranilate + diphosphate = 5-phospho-alpha-D-ribose 1-diphosphate + anthranilate [RHEA:11768]
Step 3 of 5: phosphoribosylanthranilate isomerase (EC 5.3.1.24). Genes: trpF (CCALI_00567, S0EX81)
  N-(5-phospho-beta-D-ribosyl)anthranilate = 1-(2-carboxyphenylamino)-1-deoxy-D-ribulose 5-phosphate [RHEA:21540]
Step 4 of 5: indole-3-glycerol-phosphate synthase (EC 4.1.1.48). Genes: trpC (CCALI_02809, S0EY07)
  1-(2-carboxyphenylamino)-1-deoxy-D-ribulose 5-phosphate + H(+) = (1S,2R)-1-C-(indol-3-yl)glycerol 3-phosphate + CO2 + H2O [RHEA:23476]
Step 5 of 5: tryptophan synthase (EC 4.2.1.20). Genes: trpB (CCALI_02665, S0EX10), trpA (CCALI_02664, S0EY38)
  (1S,2R)-1-C-(indol-3-yl)glycerol 3-phosphate + L-serine = D-glyceraldehyde 3-phosphate + L-tryptophan + H2O [RHEA:10532]
